formaldehyde assimilation II (assimilatory RuMP Cycle) in Minicystis rosea
Subsystem of Minicystis-rosea (paromita98/RECONSTRUCTION-OF-GENOME-SCALE-METABOLIC-MODEL), a genome-scale metabolic model of Minicystis rosea. It holds 34 reactions and 5 genes.

- D-fructose-1-phosphate ⇌ Glycerone-phosphate + D-Glyceraldehyde in the cytosol. D-Fructose 1-phosphate D-glyceraldehyde-3-phosphate-lyase (EC 4.1.2.13, 4.1.2.7), no gene assigned.
- D-fructose-1,6-bisphosphate ⇌ Glycerone-phosphate + Glyceraldehyde3-phosphate in the cytosol. D-fructose-1,6-bisphosphate D-glyceraldehyde-3-phosphate-lyase (glycerone-phosphate-forming) (EC 4.1.2.13, 4.1.2.7), no gene assigned.
- Sedoheptulose 1,7-bisphosphate ⇌ Glycerone-phosphate + D-Erythrose4-phosphate in the cytosol. Sedoheptulose 1,7-bisphosphate D-glyceraldehyde-3-phosphate-lyase (EC 4.1.2.13, 4.1.2.7), no gene assigned.
- 1,6-di-O-phosphonato-beta-D-fructofuranose ⇌ Glycerone-phosphate + Glyceraldehyde3-phosphate in the cytosol. beta-D-fructose-1,6-bisphosphate D-glyceraldehyde-3-phosphate-lyase (glycerone-phosphate-forming) (EC 4.1.2.13, 4.1.2.7), no gene assigned.
- D-fructose-6-phosphate + Glyceraldehyde3-phosphate ⇌ D-Xylulose5-phosphate + D-Erythrose4-phosphate in the cytosol. D-Fructose 6-phosphate:D-glyceraldehyde-3-phosphate glycolaldehyde transferase (EC 2.2.1.1), encoded by NZ_CP016211_1_3755764_3753818.
- D-Ribulose5-phosphate ⇌ D-Xylulose5-phosphate in the cytosol. D-Ribulose-5-phosphate 3-epimerase (EC 5.1.3.1), encoded by NZ_CP016211_1_10295003_10295695.
- Glyceraldehyde3-phosphate + Sedoheptulose7-phosphate ⇌ ribose-5-phosphate + D-Xylulose5-phosphate in the cytosol. Sedoheptulose-7-phosphate:D-glyceraldehyde-3-phosphate glycolaldehyde transferase (EC 2.2.1.1), encoded by NZ_CP016211_1_3755764_3753818.
- ribose-5-phosphate ⇌ D-Ribulose5-phosphate in the cytosol. D-ribose-5-phosphate aldose-ketose-isomerase (EC 5.3.1.6), no gene assigned.
- alpha-D-Ribose 5-phosphate ⇌ D-Ribulose5-phosphate in the cytosol. D-ribose-5-phosphate aldose-ketose-isomerase (EC 5.3.1.6), no gene assigned.
- ribose-5-phosphate + Aminofructose 6-phosphate ⇌ Sedoheptulose7-phosphate + Iminoerythrose 4-phosphate in the cytosol. sedoheptulose-7-phosphate:D-glyceraldehyde-3-phosphate glycolaldehydetransferase (EC 2.2.1.1), encoded by NZ_CP016211_1_3755764_3753818.
- Glyceraldehyde3-phosphate + Sedoheptulose7-phosphate ⇌ D-fructose-6-phosphate + D-Erythrose4-phosphate in the cytosol. sedoheptulose-7-phosphate:D-glyceraldehyde-3-phosphate glyceronetransferase (EC 2.2.1.2), encoded by NZ_CP016211_1_13354932_13353973 or NZ_CP016211_1_9454962_9454318.
- ATP + D-fructose-6-phosphate → H+ + ADP + D-fructose-1,6-bisphosphate in the cytosol. ATP:D-fructose-6-phosphate 1-phosphotransferase (EC 2.7.1.11), encoded by NZ_CP016211_1_8790192_8789083.
- CTP + D-fructose-6-phosphate → H+ + CDP + D-fructose-1,6-bisphosphate in the cytosol. CTP:D-fructose-6-phosphate 1-phosphotransferase (EC 2.7.1.11), encoded by NZ_CP016211_1_8790192_8789083.
- UTP + D-fructose-6-phosphate → H+ + UDP + D-fructose-1,6-bisphosphate in the cytosol. UTP:D-fructose-6-phosphate 1-phosphotransferase (EC 2.7.1.11), encoded by NZ_CP016211_1_8790192_8789083.
- ITP + D-fructose-6-phosphate → H+ + IDP + D-fructose-1,6-bisphosphate in the cytosol. ITP:D-fructose-6-phosphate 1-phosphotransferase (EC 2.7.1.11), encoded by NZ_CP016211_1_8790192_8789083.
- Glyceraldehyde3-phosphate + 6-O-phosphonato-beta-D-fructofuranose ⇌ D-Xylulose5-phosphate + D-Erythrose4-phosphate in the cytosol. beta-D-Fructose 6-phosphate:D-glyceraldehyde-3-phosphate glycolaldehyde transferase (EC 2.2.1.1), encoded by NZ_CP016211_1_3755764_3753818.
- TPP + D-Xylulose5-phosphate ⇌ Glyceraldehyde3-phosphate + 2-(1,2-Dihydroxyethyl)-TPP in the cytosol. D-xylulose-5-phosphate:thiamin diphosphate glycolaldehydetransferase (EC 2.2.1.1), encoded by NZ_CP016211_1_3755764_3753818.
- Glyceraldehyde3-phosphate + Sedoheptulose7-phosphate ⇌ D-Xylulose5-phosphate + alpha-D-Ribose 5-phosphate in the cytosol. Sedoheptulose-7-phosphate:D-glyceraldehyde-3-phosphate glycolaldehyde transferase (EC 2.2.1.1), encoded by NZ_CP016211_1_3755764_3753818.
- Aminofructose 6-phosphate + alpha-D-Ribose 5-phosphate ⇌ Sedoheptulose7-phosphate + Iminoerythrose 4-phosphate in the cytosol. sedoheptulose-7-phosphate:D-glyceraldehyde-3-phosphate glycolaldehydetransferase (EC 2.2.1.1), encoded by NZ_CP016211_1_3755764_3753818.
- ATP + Sedoheptulose7-phosphate → H+ + ADP + Sedoheptulose 1,7-bisphosphate in the cytosol. ATP:Sedoheptulose 7-phosphate 1-phosphotransferase (EC 2.7.1.11), encoded by NZ_CP016211_1_8790192_8789083.
- CTP + Sedoheptulose7-phosphate → H+ + CDP + Sedoheptulose 1,7-bisphosphate in the cytosol. CTP:Sedoheptulose 7-phosphate 1-phosphotransferase (EC 2.7.1.11), encoded by NZ_CP016211_1_8790192_8789083.
- UTP + Sedoheptulose7-phosphate → H+ + UDP + Sedoheptulose 1,7-bisphosphate in the cytosol. UTP:Sedoheptulose 7-phosphate 1-phosphotransferase (EC 2.7.1.11), encoded by NZ_CP016211_1_8790192_8789083.
- ITP + Sedoheptulose7-phosphate → H+ + IDP + Sedoheptulose 1,7-bisphosphate in the cytosol. ITP:Sedoheptulose 7-phosphate 1-phosphotransferase (EC 2.7.1.11), encoded by NZ_CP016211_1_8790192_8789083.
- TPP + Sedoheptulose7-phosphate ⇌ ribose-5-phosphate + 2-(1,2-Dihydroxyethyl)-TPP in the cytosol. D-Sedoheptulose-7-phosphate:thiamin diphosphate glycolaldehydetransferase (EC 2.2.1.1), encoded by NZ_CP016211_1_3755764_3753818.
- TPP + Sedoheptulose7-phosphate ⇌ 2-(1,2-Dihydroxyethyl)-TPP + alpha-D-Ribose 5-phosphate in the cytosol. D-Sedoheptulose-7-phosphate:thiamin diphosphate glycolaldehydetransferase (EC 2.2.1.1), encoded by NZ_CP016211_1_3755764_3753818.
- ATP + D-Tagatose 6-phosphate → H+ + ADP + D-Tagatose 1,6-biphosphate in the cytosol. ATP:D-tagatose-6-phosphate 1-phosphotransferase (EC 2.7.1.11), encoded by NZ_CP016211_1_8790192_8789083.
- CTP + D-Tagatose 6-phosphate → H+ + CDP + D-Tagatose 1,6-biphosphate in the cytosol. CTP:D-Tagatose 6-phosphate 1-phosphotransferase (EC 2.7.1.11), encoded by NZ_CP016211_1_8790192_8789083.
- UTP + D-Tagatose 6-phosphate → H+ + UDP + D-Tagatose 1,6-biphosphate in the cytosol. UTP:D-Tagatose 6-phosphate 1-phosphotransferase (EC 2.7.1.11), encoded by NZ_CP016211_1_8790192_8789083.
- ITP + D-Tagatose 6-phosphate → H+ + IDP + D-Tagatose 1,6-biphosphate in the cytosol. ITP:D-Tagatose 6-phosphate 1-phosphotransferase (EC 2.7.1.11), encoded by NZ_CP016211_1_8790192_8789083.
- CTP + 6-O-phosphonato-beta-D-fructofuranose → H+ + CDP + 1,6-di-O-phosphonato-beta-D-fructofuranose in the cytosol. CTP:D-fructose-6-phosphate 1-phosphotransferase (EC 2.7.1.11), encoded by NZ_CP016211_1_8790192_8789083.
- UTP + 6-O-phosphonato-beta-D-fructofuranose → H+ + UDP + 1,6-di-O-phosphonato-beta-D-fructofuranose in the cytosol. UTP:D-fructose-6-phosphate 1-phosphotransferase (EC 2.7.1.11), encoded by NZ_CP016211_1_8790192_8789083.
- ITP + 6-O-phosphonato-beta-D-fructofuranose → H+ + IDP + 1,6-di-O-phosphonato-beta-D-fructofuranose in the cytosol. ITP:D-fructose-6-phosphate 1-phosphotransferase (EC 2.7.1.11), encoded by NZ_CP016211_1_8790192_8789083.
- ATP + 6-O-phosphonato-beta-D-fructofuranose → H+ + ADP + 1,6-di-O-phosphonato-beta-D-fructofuranose in the cytosol. ATP:D-fructose-6-phosphate 1-phosphotransferase (EC 2.7.1.11), encoded by NZ_CP016211_1_8790192_8789083.
- L-ribulose-5-phosphate ⇌ L-Xylulose 5-phosphate in the cytosol. Ribulose Phosphate 3 Epimerase (EC 5.1.3.1), encoded by NZ_CP016211_1_10295003_10295695.